Organism: Pararhodobacter marinus. Proteins placed by automatic annotation (unreviewed entries).

Sub-pathway: D-ribose 5-phosphate from beta-D-ribopyranose
Step 2 of 2: ribokinase (EC 2.7.1.15). Genes: rbsK (C4N9_01940, A0A2U2CIU1)
  D-ribose + ATP = D-ribose 5-phosphate + ADP + H(+) [RHEA:13697]

Pathway: D-ribose degradation (carbohydrate metabolism) in Pararhodobacter marinus.
